# Carbapenem biosynthesis - Streptomyces sp. NL15-2K
KEGG pathway kbu00332
Organism: Streptomyces sp. NL15-2K (Prokaryotes > Bacteria > Actinomycetota > Streptomyces)
The steps and any description are KEGG's general ones. This genome's genes are matched to them by orthology.
Class: Metabolism > Biosynthesis of other secondary metabolites

## Reactions
L-Glutamate => L-Glutamyl 5-phosphate. ATP + L-Glutamate <=> ADP + L-Glutamyl 5-phosphate (R00239, EC 2.7.2.11). Catalysed by glutamate 5-kinase: proB (Q4V64_16655).
L-Glutamyl 5-phosphate => L-Glutamate 5-semialdehyde. L-Glutamate 5-semialdehyde + Orthophosphate + NADP+ <=> L-Glutamyl 5-phosphate + NADPH + H+ (R03313, EC 1.2.1.41). Catalysed by glutamate-5-semialdehyde dehydrogenase: Q4V64_16645.
